S-adenosyl-L-methionine biosynthesis in Georhizobium profundi

Class: Amino-acid biosynthesis. Proteins placed by automatic annotation (unreviewed entries).

Other members. Genes: D5400_00280 (A0A3S9AYX3)
